Organism: Brachypodium distachyon
Source: MapMan bin assignment (PLAZA 5.0)

Component NQO1 (1):
LOC100824830

Component NQO2 (1):
LOC100845688

Component NQO3 (1):
- LOC100844331 (NADH dehydrogenase [ubiquinone] iron-sulfur protein 1, mitochondrial)

MapMan bin: Cellular respiration > oxidative phosphorylation > NADH dehydrogenase complex > module N (electron input)
Identifier: 2.4.1.1
Parent bin: Cellular respiration > oxidative phosphorylation > NADH dehydrogenase complex
Child terms with annotated genes: Cellular respiration > oxidative phosphorylation > NADH dehydrogenase complex > module N (electron input) > component NQO1 (1); Cellular respiration > oxidative phosphorylation > NADH dehydrogenase complex > module N (electron input) > component NQO2 (1); Cellular respiration > oxidative phosphorylation > NADH dehydrogenase complex > module N (electron input) > component NQO3 (1)
